Lipoprotein biosynthesis (diacylglyceryl transfer) in Aurantiacibacter rhizosphaerae

Class: Protein modification. Proteins placed by automatic annotation (unreviewed entries).

Member: phosphatidylglycerol--prolipoprotein diacylglyceryl transferase (EC 2.5.1.145). Genes: lgt (GRF63_01645, A0A844X8D1)
  L-cysteinyl-[prolipoprotein] + a 1,2-diacyl-sn-glycero-3-phospho-(1'-sn-glycerol) = an S-1,2-diacyl-sn-glyceryl-L-cysteinyl-[prolipoprotein] + sn-glycerol 1-phosphate + H(+) [RHEA:56712]
